Organism: Rubrivivax rivuli. Proteins placed by automatic annotation (unreviewed entries).

Member: dTDP-4-dehydrorhamnose 3,5-epimerase (EC 5.1.3.13). Genes: rfbC (EOE66_16835, A0A437RC57)
  dTDP-4-dehydro-6-deoxy-alpha-D-glucose = dTDP-4-dehydro-beta-L-rhamnose [RHEA:16969]
Member: dTDP-4-dehydrorhamnose reductase (EC 1.1.1.133). Genes: EOE66_21100 (A0A437R9K5), EOE66_16845 (A0A437RCC6)
  dTDP-beta-L-rhamnose + NADP(+) = dTDP-4-dehydro-beta-L-rhamnose + NADPH + H(+) [RHEA:21796]

Pathway: dTDP-L-rhamnose biosynthesis (carbohydrate biosynthesis) in Rubrivivax rivuli.
